Organism: Ewingella americana ATCC 33852. Proteins placed by automatic annotation (unreviewed entries).

Sub-pathway: dTMP from thymine
Step 1 of 2: thymidine phosphorylase (EC 2.4.2.4); pyrimidine-nucleoside phosphorylase (EC 2.4.2.2). Genes: deoA (GEAM_0191, A0A085GPS0)
  thymidine + phosphate = 2-deoxy-alpha-D-ribose 1-phosphate + thymine [RHEA:16037]

Pathway: dTMP biosynthesis via salvage pathway (pyrimidine metabolism) in Ewingella americana ATCC 33852.
